Chorismate biosynthesis in Candolleomyces aberdarensis

Class: Metabolic intermediate biosynthesis. Proteins placed by automatic annotation (unreviewed entries).

Sub-pathway: chorismate from D-erythrose 4-phosphate and phosphoenolpyruvate
Step 1 of 7: 3-deoxy-7-phosphoheptulonate synthase (EC 2.5.1.54). Genes: EST38_g9503 (A0A4Q2DBG9)
  D-erythrose 4-phosphate + phosphoenolpyruvate + H2O = 7-phospho-2-dehydro-3-deoxy-D-arabino-heptonate + phosphate [RHEA:14717]
Step 6 of 7: 3-phosphoshikimate 1-carboxyvinyltransferase (EC 2.5.1.19); 3-dehydroquinate synthase (EC 4.2.3.4); 3-dehydroquinate dehydratase (EC 4.2.1.10); shikimate dehydrogenase (NADP(+)) (EC 1.1.1.25); shikimate kinase (EC 2.7.1.71). Genes: EST38_g2032 (A0A4Q2DW25)
  3-phosphoshikimate + phosphoenolpyruvate = 5-O-(1-carboxyvinyl)-3-phosphoshikimate + phosphate [RHEA:21256]
  7-phospho-2-dehydro-3-deoxy-D-arabino-heptonate = 3-dehydroquinate + phosphate [RHEA:21968]
  3-dehydroquinate = 3-dehydroshikimate + H2O [RHEA:21096]
  shikimate + NADP(+) = 3-dehydroshikimate + NADPH + H(+) [RHEA:17737]
  shikimate + ATP = 3-phosphoshikimate + ADP + H(+) [RHEA:13121]
Step 7 of 7: chorismate synthase (EC 4.2.3.5). Genes: EST38_g6450 (A0A4Q2DKK8)
  5-O-(1-carboxyvinyl)-3-phosphoshikimate = chorismate + phosphate [RHEA:21020]
